Pathway: Homologous recombination - Aequorivita ciconiae
KEGG pathway aev03440
Organism: Aequorivita ciconiae (Prokaryotes > Bacteria > Bacteroidota > Aequorivita)
The steps and any description are KEGG's general ones. This genome's genes are matched to them by orthology.
Class: Genetic Information Processing > Replication and repair

Genes
* recJ (EI546_11675): single-stranded-DNA-specific exonuclease RecJ [K07462; EC 3.1.-.-]
* EI546_11925: single-stranded DNA-binding protein [K03111]
* ssb (EI546_12435): single-stranded DNA-binding protein [K03111]
* recF (EI546_06250): DNA replication and repair protein RecF [K03629]
* recO (EI546_12355): DNA repair protein RecO [K03584]
* recR (EI546_05265): recombination protein RecR [K06187]
* recA (EI546_10675): recombinase RecA [K03553]
* polA (EI546_12790): DNA polymerase I [K02335; EC 2.7.7.7]
* ruvA (EI546_09525): Holliday junction branch migration protein RuvA [K03550]
* ruvB (EI546_09710): Holliday junction branch migration DNA helicase RuvB [K03551; EC 5.6.2.4]
* ruvC (EI546_13240): crossover junction endodeoxyribonuclease RuvC [K01159; EC 3.1.21.10]
* recG (EI546_00870): ATP-dependent DNA helicase RecG [K03655; EC 5.6.2.4]
* recB (EI546_02820): exodeoxyribonuclease V subunit beta [K03582; EC 3.1.11.5]
* recC (EI546_02825): exodeoxyribonuclease V subunit gamma [K03583; EC 3.1.11.5]
* recD (EI546_02830): exodeoxyribonuclease V subunit alpha [K03581; EC 3.1.11.5]
* EI546_13085: DNA polymerase III subunit alpha [K02337; EC 2.7.7.7]
* dnaN (EI546_05465): DNA polymerase III subunit beta [K02338; EC 2.7.7.7]
* EI546_04575: DNA polymerase III subunit gamma/tau [K02343; EC 2.7.7.7]
* holA (EI546_00960): DNA polymerase III subunit delta [K02340; EC 2.7.7.7]
* EI546_10975: DNA polymerase III subunit delta' [K02341; EC 2.7.7.7]
* EI546_02445: hypothetical protein [K02342; EC 2.7.7.7]
* EI546_05250: 3'-5' exonuclease [K02342; EC 2.7.7.7]
* EI546_13575: DNA polymerase III subunit epsilon [K02342; EC 2.7.7.7]
* priA (EI546_01240): primosomal protein N' [K04066; EC 5.6.2.4]
